# Alanine, aspartate and glutamate metabolism - Methyloversatilis sp. RAC08
KEGG pathway metr00250
Organism: Methyloversatilis sp. RAC08 (Prokaryotes > Bacteria > Betaproteobacteria > Methyloversatilis)
The steps and any description are KEGG's general ones. This genome's genes are matched to them by orthology.
Class: Metabolism > Amino acid metabolism

Reactions
* Succinate semialdehyde => Succinate. Succinate semialdehyde + NAD+ + H2O <=> Succinate + NADH + H+ (R00713, EC 1.2.1.16). Catalysed by succinate-semialdehyde dehydrogenase / glutarate-semialdehyde dehydrogenase: BSY238_2881.
* Succinate semialdehyde => Succinate. Succinate semialdehyde + NADP+ + H2O <=> Succinate + NADPH + H+ (R00714, EC 1.2.1.16, 1.2.1.79). Catalysed by succinate-semialdehyde dehydrogenase / glutarate-semialdehyde dehydrogenase: BSY238_2881.
* L-Glutamate <=> Ammonia + 2-Oxoglutarate. L-Glutamate + NADP+ + H2O <=> 2-Oxoglutarate + Ammonia + NADPH + H+ (R00248, EC 1.4.1.13, 1.4.1.4). Catalysed by glutamate dehydrogenase (NADP+): BSY238_3516; glutamate synthase (NADPH) large chain: BSY238_1358; glutamate synthase (NADPH) small chain: gltD (BSY238_1357).
* L-Glutamine + 2-Oxoglutarate => L-Glutamate. 2 L-Glutamate + NADP+ <=> L-Glutamine + 2-Oxoglutarate + NADPH + H+ (R00114, EC 1.4.1.13). Catalysed by glutamate synthase (NADPH) large chain: BSY238_1358; glutamate synthase (NADPH) small chain: gltD.
* L-Glutamate => L-Glutamine. ATP + L-Glutamate + Ammonia <=> ADP + Orthophosphate + L-Glutamine (R00253, EC 6.3.1.2). Catalysed by glutamine synthetase: glnA (BSY238_1001), glnT (BSY238_1560).
* L-Glutamine => Ammonia + L-Glutamate. L-Glutamine + H2O <=> L-Glutamate + Ammonia (R00256, EC 3.5.1.2, 6.3.5.5). Catalysed by glutaminase: glsA (BSY238_2882); carbamoyl-phosphate synthase large subunit: carB (BSY238_3180); carbamoyl-phosphate synthase small subunit: carA (BSY238_3179).
* L-Glutamine => Carbamoyl phosphate. 2 ATP + L-Glutamine + HCO3- + H2O <=> 2 ADP + Orthophosphate + L-Glutamate + Carbamoyl phosphate (R00575, EC 6.3.5.5). Catalysed by carbamoyl-phosphate synthase large subunit: carB; carbamoyl-phosphate synthase small subunit: carA.
* L-Glutamine => D-Glucosamine 6-phosphate. L-Glutamine + D-Fructose 6-phosphate <=> L-Glutamate + D-Glucosamine 6-phosphate (R00768, EC 2.6.1.16). Catalysed by glutamine---fructose-6-phosphate transaminase (isomerizing): glmS (BSY238_1354).
* L-Glutamine => 5-Phosphoribosylamine. 5-Phosphoribosylamine + Diphosphate + L-Glutamate <=> L-Glutamine + 5-Phospho-alpha-D-ribose 1-diphosphate + H2O (R01072, EC 2.4.2.14). Catalysed by amidophosphoribosyltransferase: purF (BSY238_722).
* L-Alanine <=> Pyruvate. L-Alanine + 2-Oxoglutarate <=> Pyruvate + L-Glutamate (R00258, EC 2.6.1.2). Catalysed by alanine-synthesizing transaminase: BSY238_17.
* L-Alanine => Pyruvate. L-Alanine + Glyoxylate <=> Pyruvate + Glycine (R00369, EC 2.6.1.44). Catalysed by alanine-glyoxylate transaminase / serine-glyoxylate transaminase / serine-pyruvate transaminase: BSY238_258.
* L-Aspartate => Oxaloacetate. L-Aspartate + H2O + Oxygen <=> Oxaloacetate + Ammonia + Hydrogen peroxide (R00357, EC 1.4.3.16). Catalysed by L-aspartate oxidase: nadB (BSY238_3422).
* L-Asparagine => L-Aspartate. L-Asparagine + H2O <=> L-Aspartate + Ammonia (R00485, EC 3.5.1.1). Catalysed by L-asparaginase: BSY238_1679.
* L-Aspartate <=> L-Asparagine. ATP + L-Aspartate + L-Glutamine + H2O <=> AMP + Diphosphate + L-Asparagine + L-Glutamate (R00578, EC 6.3.5.4). Catalysed by asparagine synthase (glutamine-hydrolysing): BSY238_1069, BSY238_1071, asnB (BSY238_1088), asnB (BSY238_1989).
* L-Aspartate => N6-(1,2-Dicarboxyethyl)-AMP. GTP + IMP + L-Aspartate <=> GDP + Orthophosphate + N6-(1,2-Dicarboxyethyl)-AMP (R01135, EC 6.3.4.4). Catalysed by adenylosuccinate synthase: purA (BSY238_31).
* N6-(1,2-Dicarboxyethyl)-AMP => Fumarate. N6-(1,2-Dicarboxyethyl)-AMP <=> Fumarate + AMP (R01083, EC 4.3.2.2). Catalysed by adenylosuccinate lyase: purB (BSY238_919).
* L-Aspartate => N-Carbamoyl-L-aspartate. Carbamoyl phosphate + L-Aspartate <=> Orthophosphate + N-Carbamoyl-L-aspartate (R01397, EC 2.1.3.2). Catalysed by aspartate carbamoyltransferase catalytic subunit: pyrB (BSY238_2210).
* L-Aspartate => N-(L-Arginino)succinate. ATP + L-Citrulline + L-Aspartate <=> AMP + Diphosphate + N-(L-Arginino)succinate (R01954, EC 6.3.4.5). Catalysed by argininosuccinate synthase: argG (BSY238_2963).
* N-(L-Arginino)succinate => Fumarate. N-(L-Arginino)succinate <=> Fumarate + L-Arginine (R01086, EC 4.3.2.1). Catalysed by argininosuccinate lyase: argH (BSY238_2759).

Compounds on the reference map, across all species
Ammonia; Pyruvate; L-Glutamate; 2-Oxoglutarate; Oxaloacetate; L-Alanine; Succinate; L-Aspartate; L-Glutamine; Fumarate; L-Asparagine; Citrate; Carbamoyl phosphate; Succinate semialdehyde; 4-Aminobutanoate; D-Glucosamine 6-phosphate; D-Aspartate; N-Carbamoyl-L-aspartate; 2-Oxoglutaramate; N-Acetyl-L-aspartate; 2-Oxosuccinamate; 5-Phosphoribosylamine; N-(L-Arginino)succinate; N6-(1,2-Dicarboxyethyl)-AMP; (S)-1-Pyrroline-5-carboxylate; N-Acetylaspartylglutamate; beta-Citryl-L-glutamate; N-Acetylaspartylglutamylglutamate

Related pathways
* Glycolysis / Gluconeogenesis; Citrate cycle (TCA cycle); Arginine biosynthesis; Purine metabolism; Pyrimidine metabolism; Glycine, serine and threonine metabolism; Monobactam biosynthesis; Lysine biosynthesis; Arginine and proline metabolism; Histidine metabolism; beta-Alanine metabolism; Cyanoamino acid metabolism; D-Amino acid metabolism; Glutathione metabolism; Amino sugar and nucleotide sugar metabolism; Pyruvate metabolism; Glyoxylate and dicarboxylate metabolism; Butanoate metabolism; C5-Branched dibasic acid metabolism; Nicotinate and nicotinamide metabolism; Pantothenate and CoA biosynthesis; Porphyrin metabolism; Nitrogen metabolism
